FAD biosynthesis in Escherichia coli O127:H6 str. E2348/69

Class: Cofactor biosynthesis. Proteins placed by automatic annotation (unreviewed entries).

Sub-pathway: FAD from FMN
Step 1 of 1: FAD synthase (EC 2.7.7.2); riboflavin kinase (EC 2.7.1.26). Genes: ribF (E2348C_0025, B7UI70)
  FMN + ATP + H(+) = FAD + diphosphate [RHEA:17237]
  riboflavin + ATP = FMN + ADP + H(+) [RHEA:14357]
